Organism: Phocaeicola coprocola. Proteins placed by automatic annotation (unreviewed entries).

Member: lipid IVA 3-deoxy-D-manno-octulosonic acid transferase (EC 2.4.99.12). Genes: DWY20_01170 (A0A412GYB6)
  lipid IVA (E. coli) + CMP-3-deoxy-beta-D-manno-octulosonate = alpha-Kdo-(2->6)-lipid IVA (E. coli) + CMP + H(+) [RHEA:28066]

Pathway: LPS core biosynthesis (bacterial outer membrane biogenesis) in Phocaeicola coprocola.
